# Lipid metabolism > glycerolipid metabolism > glycerolipid degradation

Organism: Physcomitrium patens
Source: MapMan bin assignment (MapMan store resource 542)

Lipid metabolism > glycerolipid metabolism > glycerolipid degradation > triacylglycerol lipase activities (28):
- pp3c11_17960v3.1
- pp3c11_20440v3.1
- pp3c11_20447v3.1
- pp3c11_20720v3.1
- pp3c11_3620v3.1
- pp3c11_5550v3.1
- pp3c18_8530v3.1
- pp3c1_14550v3.1
- pp3c1_26750v3.1
- pp3c1_37220v3.1
- pp3c1_38030v3.1
- pp3c20_22080v3.1
- pp3c21_16960v3.1
- pp3c22_16960v3.1
- pp3c23_17570v3.1
- pp3c23_22550v3.1
- pp3c2_19690v3.1
- pp3c2_30500v3.1
- pp3c2_4420v3.1
- pp3c3_34940v3.1
- pp3c3_4490v3.1
- pp3c3_4660v3.1
- pp3c3_4690v3.1
- pp3c7_6500v3.1
- pp3c7_6740v3.1
- pp3c8_1920v3.1
- pp3c9_18050v3.1
- pp3s67_90v3.1

Lipid metabolism > glycerolipid metabolism > glycerolipid degradation > phospholipase activities (38):
pp3c22_300v3.1, pp3c23_13660v3.1, pp3c6_8260v3.1, pp3c4_16570v3.1, pp3c10_8450v3.1, pp3c2_37630v3.1, pp3c14_11070v3.1, pp3c9_14130v3.1, pp3c23_8920v3.1, pp3c13_3440v3.1, pp3c21_20050v3.1, pp3c22_270v3.1, pp3c9_17190v3.1, pp3c8_3580v3.1, pp3c25_7460v3.1, pp3c8_920v3.1, pp3c20_14280v3.1, pp3c7_17000v3.1, pp3c5_9670v3.1, pp3c1_6200v3.1, pp3c11_8750v3.1, pp3c12_3620v3.1, pp3c5_19880v3.1, pp3c12_7930v3.1, pp3c5_23710v3.1,
pp3c5_21240v3.1, pp3c13_20340v3.1, pp3c4_10760v3.1, pp3c6_20800v3.1, pp3c3_10170v3.1, pp3c4_20200v3.1, pp3c8_7870v3.1, pp3c2_530v3.1, pp3c14_24720v3.1, pp3c3_10160v3.1, pp3c10_13540v3.1, pp3c4_10762v3.1, pp3c22_301v3.1

Lipid metabolism > glycerolipid metabolism > glycerolipid degradation > glycerol metabolism (6):
- pp3c8_17260v3.1
- pp3c24_16880v3.1
- pp3c21_16490v3.1
- pp3c4_15510v3.1
- pp3c5_10000v3.1
- pp3s42_220v3.1

Identifier: 5.2.10
Parent bin: Lipid metabolism > glycerolipid metabolism
Child terms with annotated genes: Lipid metabolism > glycerolipid metabolism > glycerolipid degradation > triacylglycerol lipase activities (28); Lipid metabolism > glycerolipid metabolism > glycerolipid degradation > phospholipase activities (38); Lipid metabolism > glycerolipid metabolism > glycerolipid degradation > glycerol metabolism (6)
